Organism: Haloferax litoreum. Proteins placed by automatic annotation (unreviewed entries).

Sub-pathway: NAD(+) from deamido-NAD(+) (ammonia route)
Step 1 of 1: NAD(+) synthase (EC 6.3.1.5). Genes: nadE (GJR96_06425, A0A6A8GIQ3)
  deamido-NAD(+) + NH4(+) + ATP = AMP + diphosphate + NAD(+) + H(+) [RHEA:21188]

Sub-pathway: NAD(+) from nicotinamide D-ribonucleotide
Step 1 of 1: nicotinamide-nucleotide adenylyltransferase (EC 2.7.7.1). Genes: GJR96_01440 (A0A6A8GC44)
  beta-nicotinamide D-ribonucleotide + ATP + H(+) = diphosphate + NAD(+) [RHEA:21360]

Sub-pathway: nicotinate D-ribonucleotide from nicotinate
Step 1 of 1: nicotinate phosphoribosyltransferase (EC 6.3.4.21). Genes: GJR96_06070 (A0A6A8GGC2)
  5-phospho-alpha-D-ribose 1-diphosphate + nicotinate + ATP + H2O = nicotinate beta-D-ribonucleotide + ADP + phosphate + diphosphate [RHEA:36163]

Sub-pathway: quinolinate from L-kynurenine
Step 2 of 3: kynureninase (EC 3.7.1.3). Genes: kynU (GJR96_09120, A0A6A8GG30)
  3-hydroxy-L-kynurenine + H2O = 3-hydroxyanthranilate + L-alanine + H(+) [RHEA:25143]
  L-kynurenine + H2O = anthranilate + L-alanine + H(+) [RHEA:16813]

Pathway: NAD(+) biosynthesis (cofactor biosynthesis) in Haloferax litoreum.
